Organism: Erigeron canadensis
Source: MapMan bin assignment (PLAZA 5.0)

Genes assigned to this bin (1):
- ECA238G4557

MapMan bin: Protein biosynthesis > mRNA quality control > NMD Nonsense-Mediated Decay > co-effector protein (UPF2)
Identifier: 17.3.2.4
Parent bin: Protein biosynthesis > mRNA quality control > NMD Nonsense-Mediated Decay
